A KEGG organism pathway
Organism: Qipengyuania profunda (Prokaryotes > Bacteria > Alphaproteobacteria > Qipengyuania)
Projected from a reference pathway through KEGG orthologs, so not all of it need apply to this organism.
Only part of this genome's gene assignments is listed here.

## Reactions
  Propenoyl-CoA <=> 3-Hydroxypropionyl-CoA. 3-Hydroxypropionyl-CoA <=> Propenoyl-CoA + H2O (R03045, EC 4.2.1.17). Catalysed by enoyl-CoA hydratase: SD421_15280.
  beta-Alanine => Pantothenate. ATP + (R)-Pantoate + beta-Alanine <=> AMP + Diphosphate + Pantothenate (R02473, EC 6.3.2.1). Catalysed by pantoate--beta-alanine ligase: panC (SD421_02000).
  3-Aminopropanal => beta-Alanine. 3-Aminopropanal + NAD+ + H2O <=> beta-Alanine + NADH + H+ (R00904, EC 1.2.1.3). Catalysed by aldehyde dehydrogenase (NAD+): SD421_15795.
  4-Aminobutyraldehyde => 4-Aminobutanoate. 4-Aminobutyraldehyde + NAD+ + H2O <=> 4-Aminobutanoate + NADH + H+ (R02549, EC 1.2.1.3). Catalysed by aldehyde dehydrogenase (NAD+): SD421_15795.

Name of this pathway: beta-Alanine metabolism - Qipengyuania profunda
KEGG pathway qpr00410
Class: Metabolism > Metabolism of other amino acids
